MapMan bin: Cytoskeleton organisation > actin and tubulin folding > CCT chaperonin folding complex > subunit gamma (CCT3)
Species: Marchantia polymorpha
Database: MapMan bin assignment (MapMan store resource 538)
Identifier: 20.3.1.3
Parent bin: Cytoskeleton organisation > actin and tubulin folding > CCT chaperonin folding complex

Genes assigned to this bin (1):
- mapoly0009s0121
